# Nucleotide metabolism > pyrimidines > de novo biosynthesis > UMP synthase

Organism: Prasinoderma coloniale
Source: MapMan bin assignment (PLAZA 5.0)

Genes assigned to this bin (1):
- PRCOL_00000883

Identifier: 6.2.1.5
Parent bin: Nucleotide metabolism > pyrimidines > de novo biosynthesis
